# TNFAIP6
Organism: Callithrix jacchus

Receptors in cell-cell communication lists:
1. LRP1: listed by ConnectomeDB2025; inferred from the human pair; PMID 36028175